Organism: Trifolium pratense
Source: MapMan bin assignment (PLAZA 5.0)

Genes assigned to this bin (2):
- TPR.G4990
- TPR.G19738

MapMan bin: RNA biosynthesis > RNA polymerase II-dependent transcription > transcription co-activation > TFIId complex > TATA-box-binding component
Identifier: 15.3.4.2.1
Parent bin: RNA biosynthesis > RNA polymerase II-dependent transcription > transcription co-activation > TFIId complex
